Organism: Amycolatopsis coloradensis. Proteins placed by automatic annotation (unreviewed entries).

Member: dTDP-4-dehydrorhamnose 3,5-epimerase (EC 5.1.3.13). Genes: BS329_28720 (A0A1R0KMG9)
  dTDP-4-dehydro-6-deoxy-alpha-D-glucose = dTDP-4-dehydro-beta-L-rhamnose [RHEA:16969]
Other members. Genes: BS329_22720 (A0A1R0KQ23)

Pathway: dTDP-L-rhamnose biosynthesis (carbohydrate biosynthesis) in Amycolatopsis coloradensis.
